# Arginine biosynthesis - Sphaerotilus microaerophilus
KEGG pathway smio00220
Organism: Sphaerotilus microaerophilus (Prokaryotes > Bacteria > Betaproteobacteria > Sphaerotilus)
Genes are placed on KEGG's reference pathway by orthology. The organism may not use every step.
Class: Metabolism > Amino acid metabolism

[Ornithine biosynthesis, glutamate => ornithine (module M00028, complete in this genome)]
(1) L-Glutamate => N-Acetyl-L-glutamate. Acetyl-CoA + L-Glutamate <=> CoA + N-Acetyl-L-glutamate (R00259, EC 2.3.1.1). Catalysed by glutamate N-acetyltransferase / amino-acid N-acetyltransferase: argJ (CATMQ487_49660); amino-acid N-acetyltransferase: argA (CATMQ487_33800).
(2) N-Acetyl-L-glutamate => N-Acetyl-L-glutamate 5-phosphate. ATP + N-Acetyl-L-glutamate <=> ADP + N-Acetyl-L-glutamate 5-phosphate (R02649, EC 2.7.2.8). Catalysed by acetylglutamate kinase: argB (CATMQ487_12140).
(3) N-Acetyl-L-glutamate 5-phosphate => N-Acetyl-L-glutamate 5-semialdehyde. N-Acetyl-L-glutamate 5-semialdehyde + Orthophosphate + NADP+ <=> N-Acetyl-L-glutamate 5-phosphate + NADPH + H+ (R03443, EC 1.2.1.38). Catalysed by N-acetyl-gamma-glutamyl-phosphate reductase: argC (CATMQ487_01750).
(4) N-Acetyl-L-glutamate 5-semialdehyde => N-Acetylornithine. N-Acetylornithine + 2-Oxoglutarate <=> N-Acetyl-L-glutamate 5-semialdehyde + L-Glutamate (R02283, EC 2.6.1.11). Catalysed by acetylornithine/N-succinyldiaminopimelate aminotransferase: argD (CATMQ487_44540).
(5) N-Acetylornithine <=> L-Ornithine. N-Acetylornithine + L-Glutamate <=> L-Ornithine + N-Acetyl-L-glutamate (R02282, EC 2.3.1.35). Catalysed by glutamate N-acetyltransferase / amino-acid N-acetyltransferase: argJ.

[Arginine biosynthesis, ornithine => arginine (module M00844, complete in this genome)]
(1) Carbamoyl phosphate + L-Ornithine => L-Citrulline. Carbamoyl phosphate + L-Ornithine <=> Orthophosphate + L-Citrulline (R01398, EC 2.1.3.3). Catalysed by ornithine carbamoyltransferase: argF (CATMQ487_44530).
(2) L-Citrulline + L-Aspartate => N-(L-Arginino)succinate. ATP + L-Citrulline + L-Aspartate <=> AMP + Diphosphate + N-(L-Arginino)succinate (R01954, EC 6.3.4.5). Catalysed by argininosuccinate synthase: argG (CATMQ487_41570).
(3) N-(L-Arginino)succinate => L-Arginine + Fumarate. N-(L-Arginino)succinate <=> Fumarate + L-Arginine (R01086, EC 4.3.2.1). Catalysed by argininosuccinate lyase: argH (CATMQ487_15170).

[Ornithine-ammonia cycle (module M00978, partly present)]
(1) Ammonia => L-Glutamine. ATP + L-Glutamate + Ammonia <=> ADP + Orthophosphate + L-Glutamine (R00253, EC 6.3.1.2). Catalysed by glutamine synthetase: CATMQ487_21620, CATMQ487_27660.
(2) L-Glutamine => Carbamoyl phosphate. 2 ATP + L-Glutamine + HCO3- + H2O <=> 2 ADP + Orthophosphate + L-Glutamate + Carbamoyl phosphate (R00575, EC 6.3.5.5). Catalysed by carbamoyl-phosphate synthase large subunit: carB (CATMQ487_36410); carbamoyl-phosphate synthase small subunit: carA (CATMQ487_36430).
(3) Carbamoyl phosphate => L-Citrulline. Reaction R01398 (argF), as in step 1 of module M00844.
(4) L-Citrulline => N-(L-Arginino)succinate. Reaction R01954 (argG), as in step 2 of module M00844.
(5) N-(L-Arginino)succinate => L-Arginine. Reaction R01086 (argH), as in step 3 of module M00844.
(6) L-Arginine => CO2 + Ammonia. Reaction R13308. No gene is listed for this step.

[Further reactions]
- L-Arginine => L-Ornithine + Urea. L-Arginine + H2O <=> L-Ornithine + Urea (R00551, EC 3.5.3.1). Catalysed by arginase: CATMQ487_27490.
- L-Glutamate <=> Ammonia. L-Glutamate + NAD+ + H2O <=> 2-Oxoglutarate + Ammonia + NADH + H+ (R00243, EC 1.4.1.3). Catalysed by glutamate dehydrogenase (NAD(P)+): gdhA (CATMQ487_39150).
- L-Glutamate <=> Ammonia. L-Glutamate + NADP+ + H2O <=> 2-Oxoglutarate + Ammonia + NADPH + H+ (R00248, EC 1.4.1.3). Catalysed by glutamate dehydrogenase (NAD(P)+): gdhA.
- L-Glutamine => Ammonia. L-Glutamine + H2O <=> L-Glutamate + Ammonia (R00256, EC 6.3.5.5). Catalysed by carbamoyl-phosphate synthase large subunit: carB; carbamoyl-phosphate synthase small subunit: carA.
- Urea => Ammonia + HCO3-. Urea + 2 H2O <=> HCO3- + 2 Ammonia (R13420, EC 3.5.1.5). Catalysed by urease subunit alpha: ureC (CATMQ487_40610); urease subunit beta: ureB (CATMQ487_40600); urease subunit gamma: ureA (CATMQ487_40590).
- 2-Oxoglutarate => L-Glutamate. L-Alanine + 2-Oxoglutarate <=> Pyruvate + L-Glutamate (R00258, EC 2.6.1.2). Catalysed by alanine-synthesizing transaminase: CATMQ487_24430.

[Modules complete in this genome]
- Ornithine biosynthesis, glutamate => ornithine (M00028)
- Arginine biosynthesis, ornithine => arginine (M00844)
